A KEGG organism pathway
Organism: Leopardus geoffroyi (Geoffroy's cat) (Eukaryotes > Animals > Mammals > Carnivora)
Projected from a reference pathway through KEGG orthologs, so not all of it need apply to this organism.

Interactions and regulation (reference wiring, genes placed by orthology):
  APAF1 activates CASP9.
  CASP9 activates CASP3.
  TARDBP inhibits ND1 group (ND1, ND3, ND4, ND4L, ND5, ND6, NDUFV1, NDUFV2, NDUFV3, NDUFA1, NDUFA2, NDUFA3, COXFA4L2, COXFA4, NDUFA5, NDUFA6, NDUFA7, NDUFA8, NDUFA9, NDUFA10, NDUFAB1, NDUFA11, NDUFA12, NDUFA13, NDUFB1, NDUFB2, NDUFB3, NDUFB4, NDUFB6, NDUFB7, NDUFB8, NDUFB9, NDUFB10, NDUFB11, NDUFS1, NDUFS2, NDUFS3, NDUFS4, NDUFS5, NDUFS6, NDUFS7, NDUFS8, NDUFC1, 123581635 [NDUFA1], 123582021 [NDUFA3], 123583649 [NDUFA4], 123598204 [NDUFA5], 123577515 [NDUFA12], 123601105 [NDUFC2]).
  BCL2L1 has lost its interaction with 123596914 [CYC].
  123596914 [CYC] activates CASP9.
  BAX indirectly activates 123596914 [CYC].
  BAD indirectly activates 123596914 [CYC].
  BCL2 binds SOD1.
  SOD1 activates Superoxide/Hydrogen peroxide/Peroxynitrite.
  SOD1 inhibits BCL2, TOMM40/TOMM40L and VDAC1.
  SOD1 indirectly inhibits SDHA group (SDHA, SDHB, SDHC, SDHD) and COX3 group (COX3, COX1, 123580690 [COX5B], 123578562 [COX6B], 123585685 [COX6C], 123607996 [COX7C], 123601883 [COX8]).
  Superoxide/Hydrogen peroxide/Peroxynitrite inhibits SLC1A2.
  BCL2 has lost its interaction with 123596914 [CYC].
  ALS2 binds RAC1.
  ALS2 has lost its interaction with RAB5A.
  NOS2 activates Nitric oxide.
  PINK1 activates PRKN.
  The complex of TBK1 + TANK activates SMCR8 by phosphorylation.
  The complex of TBK1 + TANK has lost its interaction with OPTN and SQSTM1.
  SQSTM1 has lost its interaction with MAP1LC3B group (MAP1LC3B, MAP1LC3A, MAP1LC3C, 123582583 [MAP1LC], 123586583 [MAP1LC]).
  OPTN has lost its interaction with MAP1LC3B group.
  MTOR inhibits the complex of ULK1/ULK2 + ATG13 + RB1CC1 + ATG101 by phosphorylation.
  The complex of C9orf72 + WDR41 + SMCR8 activates RAB8A/RAB39B.
  RAB1A has lost its interaction with C9orf72.
  C9orf72 has lost its interaction with the complex of ULK1/ULK2 + ATG13 + RB1CC1 + ATG101.
  ATG2B/ATG2A binds WIPI2/WIPI1.
  SOD1 inhibits the complex of PSMA6 group (PSMA6, PSMA2, PSMA4, PSMA7, PSMA8, PSMA5, PSMA1, PSMA3, PSMB6, PSMB7, PSMB3, PSMB2, PSMB5, PSMB1, PSMB4, 123591825 [PSMA6]) + PSMC2 group (PSMC2, PSMC1, PSMC4, PSMC6, PSMC3, PSMC5, PSMD2, PSMD1, PSMD3, PSMD9, PSMD12, PSMD11, PSMD6, PSMD7, PSMD13, PSMD4, PSMD14, PSMD8, ADRM1, SEM1, 123609915 [SHFM1]) by phosphorylation.
  SOD1 has lost its interaction with PPP3CB group (PPP3CB, PPP3CC, PPP3CA, PPP3R1, PPP3R2).
  SOD1 inhibits DERL1.
  PPP3CB group has lost its interaction with TARDBP.
  TARDBP indirectly inhibits the complex of PSMA6 group + PSMC2 group.
  The complex of ULK1/ULK2 + ATG13 + ATG101 activates the complex of BECN2/BECN1 + PIK3R4 + NRBF2 + PIK3C3 + ATG14 by phosphorylation.
  The complex of BECN2/BECN1 + PIK3R4 + NRBF2 + PIK3C3 + ATG14 activates 1-Phosphatidyl-1D-myo-inositol 3-phosphate.
  1-Phosphatidyl-1D-myo-inositol 3-phosphate activates WIPI2/WIPI1.
  NCBP1 binds RNA.
  123594096 [NXF] binds RNA.
  ALYREF binds RNA.
  NXT1/NXT2 binds RNA.
  SRSF3/SRSF7 binds RNA.
  The complex of PRKN + HDAC6 activates TARDBP by ubiquitination.
  TARDBP has lost its interaction with RNA.
  FUS has lost its interaction with RNA.
  ATXN2/ATXN2L has lost its interaction with RNA.
  HNRNPA1 group (HNRNPA1, HNRNPA3, HNRNPA2B1, 123594642 [HNRNPA1_3], 123607653 [HNRNPA1_3]) has lost its interaction with RNA.
  L-Glutamate activates GRIA1 group (GRIA1, GRIA2, GRIN1, GRIN2A, GRIN2B, GRIN2C, GRIN2D).
  SOD1 inhibits HSPA5 by phosphorylation.
  HSPA5 inhibits ATF6, ERN1 and EIF2AK3 by phosphorylation.
  ERN1 activates XBP1 and TRAF2.
  TRAF2 activates MAP3K5 and 123600580 [CASP12].
  ATF6 induces expression of DDIT3.
  EIF2AK3 activates EIF2S1.
  EIF2S1 activates ATF4.
  ATF4 induces expression of DDIT3.
  CHCHD10 has lost its interaction with TARDBP.
  VAPB inhibits ATF6 by phosphorylation.
  TNF activates TNFRSF1A/TNFRSF1B.
  TNFRSF1A/TNFRSF1B activates DAXX.
  DAXX activates MAP3K5.
  MAP3K5 activates MAP2K3 and MAP2K6 by phosphorylation.
  MAP2K6 activates MAPK12 group (MAPK12, MAPK11, MAPK14, MAPK13) by phosphorylation.
  MAPK12 group phosphorylates NEFL, NEFM and NEFH.
  NEFH inhibits KIF5A group (KIF5A, KIF5B, KIF5C, KLC3, KLC1, KLC2, KLC4).
  NEFM inhibits KIF5A group.
  NEFL inhibits KIF5A group.
  MAP2K3 activates MAPK12 group by phosphorylation.
  NOS1 activates Nitric oxide.
  NRG2/NRG3/NRG4 has lost its interaction with ERBB4.
  Copper activates SOD1.
  SOD1 activates Hydrogen peroxide.
  GPX3 group (GPX3, GPX2, GPX7, GPX8, GPX1, GPX6, 123609452 [gpx]) activates H2O.
  CAT activates H2O.
  SOD1 activates Hydroxyl radical.
  Hydroxyl radical inhibits NEFL, NEFM and NEFH.
  SOD1 inhibits NEFL.
  PRPH binds NEFL, NEFM and NEFH.
  SOD1 inhibits the complex of DCTN1 group (DCTN1, DCTN2, DCTN3, DCTN4, DCTN5, DCTN6, ACTR1A, ACTR1B, ACTR10, 123600397 [DCTN6]) + DNAH5 group (DNAH5, DNAH6, DNAH14, DNAH10, DNAH3, DNAH7, DNAH2, DNAH9, DNAH17, DNAH1, DNAH12, DNAH11, DNAH8, DNAI1, DNAI2, DNAL1, DNAL4, 123586590 [DNAH]).

Genes:
  SDHA (123579520): succinate dehydrogenase (ubiquinone) flavoprotein subunit [K00234; EC 1.3.5.1]
  SDHB (123597261): succinate dehydrogenase (ubiquinone) iron-sulfur subunit [K00235; EC 1.3.5.1]
  SDHC (123586288): succinate dehydrogenase (ubiquinone) cytochrome b560 subunit [K00236]
  SDHD (123600657): succinate dehydrogenase (ubiquinone) membrane anchor subunit [K00237]
  123579083: ubiquinol-cytochrome c reductase iron-sulfur subunit [K00411; EC 7.1.1.8]
  CYTB (26130223): ubiquinol-cytochrome c reductase cytochrome b subunit [K00412]
  123586412: ubiquinol-cytochrome c reductase cytochrome c1 subunit [K00413]
  123605639: ubiquinol-cytochrome c reductase core subunit 1 [K00414]
  123589293: ubiquinol-cytochrome c reductase core subunit 2 [K00415]
  123597819: ubiquinol-cytochrome c reductase subunit 6 [K00416]
  123603682: ubiquinol-cytochrome c reductase subunit 8 [K00418]
  123588409: ubiquinol-cytochrome c reductase subunit 9 [K00419]
  GPX3 (123575949): glutathione peroxidase [K00432; EC 1.11.1.9]
  GPX2 (123583991): glutathione peroxidase [K00432; EC 1.11.1.9]
  GPX7 (123597896): glutathione peroxidase [K00432; EC 1.11.1.9]
  GPX8 (123605765): glutathione peroxidase [K00432; EC 1.11.1.9]
  GPX1 (123607486): glutathione peroxidase [K00432; EC 1.11.1.9]
  123609452: glutathione peroxidase [K00432; EC 1.11.1.9]
  GPX6 (123609457): glutathione peroxidase [K00432; EC 1.11.1.9]
  PIK3C3 (123588445): phosphatidylinositol 3-kinase [K00914; EC 2.7.1.137]
  APAF1 (123591125): apoptotic protease-activating factor [K02084]
  ATP8 (26130217): F-type H+-transporting ATPase subunit 8 [K02125]
  ATP6 (26130193): F-type H+-transporting ATPase subunit a [K02126]
  ATP5PB (123598437): F-type H+-transporting ATPase subunit b [K02127]
  ATP5MC2 (123591987): F-type H+-transporting ATPase subunit c [K02128]
  123593164: F-type H+-transporting ATPase subunit c [K02128]
  123597601: F-type H+-transporting ATPase subunit c [K02128]
  ATP5MC3 (123599105): F-type H+-transporting ATPase subunit c [K02128]
  ATP5MC1 (123603513): F-type H+-transporting ATPase subunit c [K02128]
  123607340: F-type H+-transporting ATPase subunit c [K02128]
  ATP5PF (123610679): F-type H+-transporting ATPase subunit 6 [K02131]
  ATP5F1A (123588355): F-type H+-transporting ATPase subunit alpha [K02132]
  ATP5F1B (123589997): F-type H+-transporting ATPase subunit beta [K02133; EC 7.1.2.2]
  ATP5F1D (123604992): F-type H+-transporting ATPase subunit delta [K02134]
  ATP5F1E (123579929): F-type H+-transporting ATPase subunit epsilon [K02135]
  123586823: F-type H+-transporting ATPase subunit epsilon [K02135]
  ATP5F1C (123590560): F-type H+-transporting ATPase subunit gamma [K02136]
  ATP5PO (123610622): F-type H+-transporting ATPase subunit O [K02137]
  123591741: F-type H+-transporting ATPase subunit d [K02138]
  ATP5PD (123604580): F-type H+-transporting ATPase subunit d [K02138]
  BAD (123601897): Bcl-2-antagonist of cell death [K02158]
  BAX (123578070): apoptosis regulator BAX [K02159]
  BCL2 (123588250): apoptosis regulator Bcl-2 [K02161]
  CASP3 (123585211): caspase 3 [K02187; EC 3.4.22.56]
  COX1 (26130214): cytochrome c oxidase subunit 1 [K02256; EC 7.1.1.9]
  COX3 (26130194): cytochrome c oxidase subunit 3 [K02262]
  123580690: cytochrome c oxidase subunit 5B, mitochondrial [K02265]
  123578562: cytochrome c oxidase subunit 6B2 isoform X1 [K02267]
  123585685: cytochrome c oxidase subunit 6c [K02268]
  123607996: cytochrome c oxidase subunit 7c [K02272]
  123601883: cytochrome c oxidase subunit 8 [K02273]
  DAXX (123608231): death-associated protein 6 [K02308]
  PSMA1 (123601410): 20S proteasome subunit alpha 6 [K02725; EC 3.4.25.1]
  PSMA2 (123606235): 20S proteasome subunit alpha 2 [K02726; EC 3.4.25.1]
  PSMA3 (123583909): 20S proteasome subunit alpha 7 [K02727; EC 3.4.25.1]
  PSMA4 (123582363): 20S proteasome subunit alpha 3 [K02728; EC 3.4.25.1]
  PSMA5 (123598386): 20S proteasome subunit alpha 5 [K02729; EC 3.4.25.1]
  PSMA6 (123583561): 20S proteasome subunit alpha 1 [K02730; EC 3.4.25.1]
  123591825: 20S proteasome subunit alpha 1 [K02730; EC 3.4.25.1]
  PSMA7 (123579904): 20S proteasome subunit alpha 4 [K02731; EC 3.4.25.1]
  PSMA8 (123587901): 20S proteasome subunit alpha 4 [K02731; EC 3.4.25.1]
  PSMB1 (123609336): 20S proteasome subunit beta 6 [K02732; EC 3.4.25.1]
  PSMB2 (123597595): 20S proteasome subunit beta 4 [K02734; EC 3.4.25.1]
  PSMB3 (123603571): 20S proteasome subunit beta 3 [K02735; EC 3.4.25.1]
  PSMB4 (123598693): 20S proteasome subunit beta 7 [K02736; EC 3.4.25.1]
  PSMB5 (123583389): 20S proteasome subunit beta 5 [K02737; EC 3.4.25.1]
  PSMB6 (123604267): 20S proteasome subunit beta 1 [K02738; EC 3.4.25.1]
  PSMB7 (123593291): 20S proteasome subunit beta 2 [K02739; EC 3.4.25.1]
  PSMD2 (123611163): 26S proteasome regulatory subunit N1 [K03028]
  PSMD4 (123598683): 26S proteasome regulatory subunit N10 [K03029]
  PSMD14 (123598983): 26S proteasome regulatory subunit N11 [K03030]
  PSMD8 (123579010): 26S proteasome regulatory subunit N12 [K03031]
  PSMD1 (123599611): 26S proteasome regulatory subunit N2 [K03032]
  PSMD3 (123603604): 26S proteasome regulatory subunit N3 [K03033]
  PSMD12 (123604516): 26S proteasome regulatory subunit N5 [K03035]
  PSMD11 (123603317): 26S proteasome regulatory subunit N6 [K03036]
  PSMD6 (123605819): 26S proteasome regulatory subunit N7 [K03037]
  PSMD7 (123579386): 26S proteasome regulatory subunit N8 [K03038]
  PSMD13 (123602174): 26S proteasome regulatory subunit N9 [K03039]
  PSMC2 (123606347): 26S proteasome regulatory subunit T1 [K03061]
  PSMC1 (123584213): 26S proteasome regulatory subunit T2 [K03062]
  PSMC4 (123578950): 26S proteasome regulatory subunit T3 [K03063]
  PSMC6 (123583842): 26S proteasome regulatory subunit T4 [K03064]
  PSMC3 (123601662): 26S proteasome regulatory subunit T5 [K03065]
  PSMC5 (123603923): 26S proteasome regulatory subunit T6 [K03066]
  TNF (123609595): tumor necrosis factor superfamily, member 2 [K03156]
  TNFRSF1A (123590011): (RefSeq) tumor necrosis factor receptor superfamily member 1A [K03158]
  TRAF2 (123593499): TNF receptor-associated factor 2 [K03173; EC 2.3.2.27]
  EIF2S1 (123584018): translation initiation factor 2 subunit 1 [K03237]
  CAT (123601576): catalase [K03781; EC 1.11.1.6]
  ND1 (26130206): NADH-ubiquinone oxidoreductase chain 1 [K03878; EC 7.1.1.2]
  ND3 (26130218): NADH-ubiquinone oxidoreductase chain 3 [K03880; EC 7.1.1.2]
  ND4 (26130197): NADH-ubiquinone oxidoreductase chain 4 [K03881; EC 7.1.1.2]
  ND4L (26130219): NADH-ubiquinone oxidoreductase chain 4L [K03882; EC 7.1.1.2]
  ND5 (26130222): NADH-ubiquinone oxidoreductase chain 5 [K03883; EC 7.1.1.2]
  ND6 (26130199): NADH-ubiquinone oxidoreductase chain 6 [K03884; EC 7.1.1.2]
  NDUFS1 (123599363): NADH dehydrogenase (ubiquinone) Fe-S protein 1 [K03934; EC 7.1.1.2]
  NDUFS2 (123586270): NADH dehydrogenase (ubiquinone) Fe-S protein 2 [K03935; EC 7.1.1.2]
  NDUFS3 (123601670): NADH dehydrogenase (ubiquinone) Fe-S protein 3 [K03936; EC 7.1.1.2]
  NDUFS4 (123576812): NADH dehydrogenase (ubiquinone) Fe-S protein 4 [K03937]
  NDUFS5 (123597665): NADH dehydrogenase (ubiquinone) Fe-S protein 5 [K03938]
  NDUFS6 (123579242): NADH dehydrogenase (ubiquinone) Fe-S protein 6 [K03939]
  NDUFS7 (123605001): NADH dehydrogenase (ubiquinone) Fe-S protein 7 [K03940; EC 7.1.1.2]
  NDUFS8 (123602026): NADH dehydrogenase (ubiquinone) Fe-S protein 8 [K03941; EC 7.1.1.2]
  NDUFV1 (123602009): NADH dehydrogenase (ubiquinone) flavoprotein 1 [K03942; EC 7.1.1.2]
  NDUFV2 (123587366): NADH dehydrogenase (ubiquinone) flavoprotein 2 [K03943; EC 7.1.1.2]
  NDUFV3 (123610521): NADH dehydrogenase (ubiquinone) flavoprotein 3 [K03944]
  123581635: NADH dehydrogenase (ubiquinone) 1 alpha subcomplex subunit 1 [K03945]
  NDUFA1 (123594312): NADH dehydrogenase (ubiquinone) 1 alpha subcomplex subunit 1 [K03945]
  NDUFA2 (123604776): NADH dehydrogenase (ubiquinone) 1 alpha subcomplex subunit 2 [K03946]
  NDUFA3 (123578614): NADH dehydrogenase (ubiquinone) 1 alpha subcomplex subunit 3 [K03947]
  123582021: NADH dehydrogenase (ubiquinone) 1 alpha subcomplex subunit 3 [K03947]
  123583649: NADH dehydrogenase (ubiquinone) 1 alpha subcomplex subunit 4 [K03948]
  COXFA4L2 (123590068): NADH dehydrogenase (ubiquinone) 1 alpha subcomplex subunit 4 [K03948]
  COXFA4 (123606484): NADH dehydrogenase (ubiquinone) 1 alpha subcomplex subunit 4 [K03948]
  123598204: NADH dehydrogenase (ubiquinone) 1 alpha subcomplex subunit 5 [K03949]
  NDUFA5 (123606791): NADH dehydrogenase (ubiquinone) 1 alpha subcomplex subunit 5 [K03949]
  NDUFA6 (123590018): NADH dehydrogenase (ubiquinone) 1 alpha subcomplex subunit 6 [K03950]
  NDUFA7 (123605233): NADH dehydrogenase (ubiquinone) 1 alpha subcomplex subunit 7 [K03951]
  NDUFA8 (123592789): NADH dehydrogenase (ubiquinone) 1 alpha subcomplex subunit 8 [K03952]
  NDUFA9 (123592053): NADH dehydrogenase (ubiquinone) 1 alpha subcomplex subunit 9 [K03953]
  NDUFA10 (123599886): NADH dehydrogenase (ubiquinone) 1 alpha subcomplex subunit 10 [K03954]
  NDUFAB1 (123589310): NADH dehydrogenase (ubiquinone) 1 alpha/beta subcomplex 1, acyl-carrier protein [K03955]
  NDUFA11 (123605181): NADH dehydrogenase (ubiquinone) 1 alpha subcomplex subunit 11 [K03956]
  NDUFB1 (123582055): NADH dehydrogenase (ubiquinone) 1 beta subcomplex subunit 1 [K03957]
  NDUFB2 (123606967): NADH dehydrogenase (ubiquinone) 1 beta subcomplex subunit 2 [K03958]
  NDUFB3 (123599303): NADH dehydrogenase (ubiquinone) 1 beta subcomplex subunit 3 [K03959]
  NDUFB4 (123610936): NADH dehydrogenase (ubiquinone) 1 beta subcomplex subunit 4 [K03960]
  NDUFB6 (123593147): NADH dehydrogenase (ubiquinone) 1 beta subcomplex subunit 6 [K03962]
  NDUFB7 (123605409): NADH dehydrogenase (ubiquinone) 1 beta subcomplex subunit 7 [K03963]
  NDUFB8 (123576958): NADH dehydrogenase (ubiquinone) 1 beta subcomplex subunit 8 [K03964]
  NDUFB9 (123585486): NADH dehydrogenase (ubiquinone) 1 beta subcomplex subunit 9 [K03965]
  NDUFB10 (123589770): NADH dehydrogenase (ubiquinone) 1 beta subcomplex subunit 10 [K03966]
  NDUFC1 (123592228): NADH dehydrogenase (ubiquinone) 1 subunit C1 [K03967]
  123601105: NADH dehydrogenase (ubiquinone) 1 subunit C2 [K03968]
  PPP3CB (123577392): serine/threonine-protein phosphatase 2B catalytic subunit [K04348; EC 3.1.3.16]
  PPP3CC (123587585): serine/threonine-protein phosphatase 2B catalytic subunit [K04348; EC 3.1.3.16]
  PPP3CA (123594809): serine/threonine-protein phosphatase 2B catalytic subunit [K04348; EC 3.1.3.16]
  ATF4 (123591500): cyclic AMP-dependent transcription factor ATF-4 [K04374]
  RAC1 (123589226): Ras-related C3 botulinum toxin substrate 1 [K04392]
  CASP9 (123597226): caspase 9 [K04399; EC 3.4.22.62]
  MAP3K5 (123609057): mitogen-activated protein kinase kinase kinase 5 [K04426; EC 2.7.11.25]
  MAP2K3 (123603147): mitogen-activated protein kinase kinase 3 [K04432; EC 2.7.12.2]
  MAP2K6 (123603984): mitogen-activated protein kinase kinase 6 [K04433; EC 2.7.12.2]
  MAPK12 (123590106): p38 MAP kinase [K04441; EC 2.7.11.24]
  MAPK11 (123590107): p38 MAP kinase [K04441; EC 2.7.11.24]
  MAPK14 (123609628): p38 MAP kinase [K04441; EC 2.7.11.24]
  MAPK13 (123609632): p38 MAP kinase [K04441; EC 2.7.11.24]
  TP53 (123604339): tumor protein p53 [K04451]
  DDIT3 (123590845): DNA damage-inducible transcript 3 [K04452]
  UBQLN4 (123585857): ubiquilin [K04523]
  UBQLN1 (123593495): ubiquilin [K04523]
  UBQLN2 (123594249): ubiquilin [K04523]
  123601254: ubiquilin [K04523]
  PRKN (123609266): parkin [K04556; EC 2.3.2.31]
  SOD1 (123575914): superoxide dismutase, Cu-Zn family [K04565; EC 1.15.1.1]
  CCS (123601962): copper chaperone for superoxide dismutase [K04569]
  BCL2L1 (123580336): Bcl-2-like 1 (apoptosis regulator Bcl-X) [K04570]
  NEFL (123587261): neurofilament light polypeptide [K04572]
  NEFM (123587265): neurofilament medium polypeptide (neurofilament 3) [K04573]
  NEFH (123588157): neurofilament heavy polypeptide [K04574]
  ALS2 (123599313): amyotrophic lateral sclerosis 2 protein [K04575]
  DCTN1 (123580977): dynactin 1 [K04648]
  BID (123591267): BH3 interacting domain death agonist [K04726]
  123600580: caspase 12 [K04741; EC 3.4.22.-]
  ITPR3 (123608252): inositol 1,4,5-triphosphate receptor type 3 [K04960]
  ERBB4 (123599411): receptor tyrosine-protein kinase erbB-4 [K05085; EC 2.7.10.1]
  TNFRSF1B (123597196): (RefSeq) tumor necrosis factor receptor superfamily member 1B isoform X1 [K05141]
  GRIA1 (123575836): glutamate receptor 1 [K05197]
  GRIA2 (123590958): glutamate receptor 2 [K05198]
  GRIN1 (123593831): glutamate receptor ionotropic, NMDA 1 [K05208]
  GRIN2A (123589657): glutamate receptor ionotropic, NMDA 2A [K05209]
  GRIN2B (123591726): glutamate receptor ionotropic, NMDA 2B [K05210]
  GRIN2C (123604521): glutamate receptor ionotropic, NMDA 2C [K05211]
  GRIN2D (123578107): glutamate receptor ionotropic, NMDA 2D [K05212]
  TBK1 (123591155): TANK-binding kinase 1 [K05410; EC 2.7.11.10]
  NRG2 (123580730): neuregulin 2 [K05456]
  NRG3 (123576686): neuregulin 3 [K05457]
  NRG4 (123582652): neuregulin 4 [K05458]
  SLC1A2 (123601591): solute carrier family 1 (glial high affinity glutamate transporter), member 2 [K05613]
  PINK1 (123597322): PTEN induced putative kinase 1 [K05688; EC 2.7.11.1]
  ACTB (123589369): actin beta/gamma 1 [K05692]
  ACTG1 (123604130): actin beta/gamma 1 [K05692]
  PFN3 (123581247): profilin [K05759]
  PFN4 (123581463): profilin [K05759]
  123594371: profilin [K05759]
  PFN1 (123604257): profilin [K05759]
  PFN2 (123611408): profilin [K05759]
  VDAC1 (123603753): voltage-dependent anion channel protein 1 [K05862]
  PPP3R1 (123580885): serine/threonine-protein phosphatase 2B regulatory subunit [K06268]
  PPP3R2 (123593663): serine/threonine-protein phosphatase 2B regulatory subunit [K06268]
  ADRM1 (123579900): 26S proteasome regulatory subunit N13 [K06691]
  PSMD9 (123588555): 26S proteasome regulatory subunit N4 [K06693]
  MTOR (123597172): serine/threonine-protein kinase mTOR [K07203; EC 2.7.11.1]
  123587934: tubulin alpha-3 chain [K07374]
  123591565: tubulin alpha-1B chain [K07374]
  TUBA1A (123591566): tubulin alpha-1A chain [K07374]
  123577842: tubulin beta [K07375]
  TUBB1 (123579927): tubulin beta [K07375]
  TUBB6 (123588142): tubulin beta [K07375]
  TUBB4B (123593412): tubulin beta [K07375]
  TUBB4A (123605197): tubulin beta [K07375]
  123608098: tubulin beta [K07375]
  TUBB2A (123608101): tubulin beta [K07375]
  TUBB (123609561): tubulin beta [K07375]
  PRPH (123590638): peripherin [K07607]
  RAB1A (123580869): Ras-related protein Rab-1A [K07874]
  RAB5A (123611620): Ras-related protein Rab-5A [K07887]
  RAB8A (123605468): Ras-related protein Rab-8A [K07901]
  RAB39B (123594989): Ras-related protein Rab-39B [K07925]
  ULK2 (123603082): serine/threonine-protein kinase ULK2 [K08269; EC 2.7.11.1]
  ATG13 (123602275): autophagy-related protein 13 [K08331]
  PIK3R4 (123611571): phosphoinositide-3-kinase, regulatory subunit 4 [K08333; EC 2.7.11.1]
  BECN2 (123586527): beclin [K08334]
  BECN1 (123603755): beclin [K08334]
  123596914: cytochrome c, testis-specific-like [K08738]
  ERN1 (123603937): serine/threonine-protein kinase/endoribonuclease IRE1 [K08852; EC 2.7.11.1, 3.1.26.-]
  EIF2AK3 (123581095): eukaryotic translation initiation factor 2-alpha kinase 3 [K08860; EC 2.7.11.1]
  XBP1 (123588533): X box-binding protein 1 [K09027]
  ATF6 (123586944): cyclic AMP-dependent transcription factor ATF-6 alpha [K09054]
  TPR (123584977): nucleoprotein TPR [K09291]
  HSPA5 (123593876): endoplasmic reticulum chaperone BiP [K09490; EC 5.6.1.10]
  KIF5A (123590839): kinesin family member 5 (plus-end-directed kinesin ATPase) [K10396; EC 5.6.1.3]
  KIF5B (123591611): kinesin family member 5 (plus-end-directed kinesin ATPase) [K10396; EC 5.6.1.3]
  KIF5C (123598914): kinesin family member 5 (plus-end-directed kinesin ATPase) [K10396; EC 5.6.1.3]
  KLC3 (123578775): kinesin light chain [K10407]
  KLC1 (123582130): kinesin light chain [K10407]
  KLC2 (123602329): kinesin light chain [K10407]
  KLC4 (123608404): kinesin light chain [K10407]
  DNAH5 (123578729): dynein axonemal heavy chain [K10408]
  DNAH6 (123581032): dynein axonemal heavy chain [K10408]
  DNAH14 (123585296): dynein axonemal heavy chain [K10408]
  123586590: dynein axonemal heavy chain [K10408]
  DNAH10 (123588540): dynein axonemal heavy chain [K10408]
  DNAH3 (123588960): dynein axonemal heavy chain [K10408]
  DNAH7 (123599251): dynein axonemal heavy chain [K10408]
  DNAH2 (123602975): dynein axonemal heavy chain [K10408]
  DNAH9 (123603024): dynein axonemal heavy chain [K10408]
  DNAH17 (123604602): dynein axonemal heavy chain [K10408]
  DNAH1 (123605710): dynein axonemal heavy chain [K10408]
  DNAH12 (123605772): dynein axonemal heavy chain [K10408]
  DNAH11 (123606537): dynein axonemal heavy chain [K10408]
  DNAH8 (123608321): dynein axonemal heavy chain [K10408]
  DNAI1 (123593738): dynein axonemal intermediate chain 1 [K10409]
  DNAL1 (123584074): dynein axonemal light chain 1 [K10411]
  DNAL4 (123590556): dynein axonemal light chain 4 [K10412]
  DCTN2 (123590844): dynactin 2 [K10424]
  DCTN3 (123592534): dynactin 3 [K10425]
  DCTN4 (123576084): dynactin 4 [K10426]
  DCTN5 (123589508): dynactin 5 [K10427]
  DCTN6 (123586591): dynactin 6 [K10428]
  123600397: dynactin 6 [K10428]
  MAP1LC3B (123577750): microtubule-associated protein 1 light chain [K10435]
  MAP1LC3A (123579587): microtubule-associated protein 1 light chain [K10435]
  123582583: microtubule-associated protein 1 light chain [K10435]
  MAP1LC3C (123585212): microtubule-associated protein 1 light chain [K10435]
  123586583: microtubule-associated protein 1 light chain [K10435]
  SETX (123593532): ATP-dependent RNA/DNA helicase, senataxin [K10706; EC 5.6.2.5, 5.6.2.3]
  VAPB (123579940): vesicle-associated membrane protein-associated protein B [K10707]
  SEM1 (123606460): 26 proteasome complex subunit DSS1 [K10881]
  123609915: 26 proteasome complex subunit DSS1 [K10881]
  DNAI2 (123604533): dynein axonemal intermediate chain 2 [K11143]
  NDUFB11 (123595321): NADH dehydrogenase (ubiquinone) 1 beta subcomplex subunit 11 [K11351]
  123577515: NADH dehydrogenase (ubiquinone) 1 alpha subcomplex subunit 12 [K11352]
  NDUFA12 (123592102): NADH dehydrogenase (ubiquinone) 1 alpha subcomplex subunit 12 [K11352]
  NDUFA13 (123605533): NADH dehydrogenase (ubiquinone) 1 alpha subcomplex subunit 13 [K11353]
  HDAC6 (123594747): histone deacetylase 6 [K11407; EC 3.5.1.98]
  TOMM40 (123578792): mitochondrial import receptor subunit TOM40 [K11518]
  TOMM40L (123586275): mitochondrial import receptor subunit TOM40 [K11518]
  DERL1 (123585515): Derlin-1 [K11519]
  RANBP2 (123579606): E3 SUMO-protein ligase RanBP2 [K12172; EC 2.3.2.-]
  CHMP2B (123610738): charged multivesicular body protein 2B [K12192]
  TANK (123598981): TRAF family member-associated NF-kappa-B activator [K12650]
  HNRNPA1 (123592017): heterogeneous nuclear ribonucleoprotein A1/A3 [K12741]
  123594642: heterogeneous nuclear ribonucleoprotein A1/A3 [K12741]
  HNRNPA3 (123599131): heterogeneous nuclear ribonucleoprotein A1/A3 [K12741]
  123607653: heterogeneous nuclear ribonucleoprotein A1/A3 [K12741]
  ALYREF (123604151): THO complex subunit 4 [K12881]
  NCBP1 (123592957): nuclear cap-binding protein subunit 1 [K12882]
  SRSF3 (123609641): serine/arginine-rich splicing factor 3 [K12892]
  SRSF7 (123581218): serine/arginine-rich splicing factor 7 [K12896]
  FUS (123589577): RNA-binding protein FUS [K13098]
  HNRNPA2B1 (123606582): heterogeneous nuclear ribonucleoprotein A2/B1 [K13158]
  MATR3 (123580522): matrin 3 [K13213]
  NOS1 (123587304): nitric-oxide synthase, brain [K13240; EC 1.14.13.39]
  NOS2 (123603284): nitric-oxide synthase, inducible [K13241; EC 1.14.13.39]
  VCP (123593016): transitional endoplasmic reticulum ATPase [K13525]
  SEC13 (123605969): protein transport protein SEC13 [K14004]
  123594096: nuclear RNA export factor 2-like [K14284]
  NXT1 (123580572): NTF2-related export protein 1/2 [K14285]
  NXT2 (123594594): NTF2-related export protein 1/2 [K14285]
  NUP50 (123591291): nuclear pore complex protein Nup50 [K14295]
  NUP153 (123607991): nuclear pore complex protein Nup153 [K14296]
  NUP98 (123601230): nuclear pore complex protein Nup98-Nup96 [K14297]
  RAE1 (123579954): mRNA export factor [K14298]
  SEH1L (123588272): nucleoporin SEH1 [K14299]
  NUP133 (123576508): nuclear pore complex protein Nup133 [K14300]
  NUP107 (123590184): nuclear pore complex protein Nup107 [K14301]
  NUP37 (123590769): nuclear pore complex protein Nup37 [K14302]
  NUP160 (123601677): nuclear pore complex protein Nup160 [K14303]
  NUP85 (123604531): nuclear pore complex protein Nup85 [K14304]
  NUP43 (123609155): nuclear pore complex protein Nup43 [K14305]
  NUP62 (123578719): nuclear pore complex protein Nup62 [K14306]
  NUP62CL (123594634): nuclear pore complex protein Nup62 [K14306]
  NUP58 (123588055): nucleoporin p58/p45 [K14307]
  NUP54 (123595826): nuclear pore complex protein Nup54 [K14308]
  NUP93 (123579193): nuclear pore complex protein Nup93 [K14309]
  NUP205 (123606920): nuclear pore complex protein Nup205 [K14310]
  NUP188 (123593049): nuclear pore complex protein Nup188 [K14311]
  NUP155 (123577712): nuclear pore complex protein Nup155 [K14312]
  NUP35 (123599181): nuclear pore complex protein Nup53 [K14313]
  NUP210L (123586677): nuclear pore complex protein Nup210 [K14314]
  NUP210 (123606034): nuclear pore complex protein Nup210 [K14314]
  NDC1 (123597915): nucleoporin NDC1 [K14315]
  POM121C (123589578): nuclear pore complex protein Nup121 [K14316]
  POM121L2 (123609403): nuclear pore complex protein Nup121 [K14316]
  NUP214 (123593065): nuclear pore complex protein Nup214 [K14317]
  NUP88 (123604239): nuclear pore complex protein Nup88 [K14318]
  SQSTM1 (123601436): sequestosome 1 [K14381]
  ACTR1A (123577008): centractin [K16575]
  ACTR1B (123580686): centractin [K16575]
  ACTR10 (123583905): actin-related protein 10 [K16576]
  ANG (123583277): angiogenin [K16631; EC 3.1.27.-]
  ANXA11 (123576672): annexin A7/11 [K17095]
  ANXA7 (123577387): annexin A7/11 [K17095]
  RB1CC1 (123586295): RB1-inducible coiled-coil protein 1 [K17589]
  ATG14 (123583879): beclin 1-associated autophagy-related key regulator [K17889]
  ATG2B (123584285): autophagy-related protein 2 [K17906]
  ATG2A (123601913): autophagy-related protein 2 [K17906]
  WIPI2 (123589629): autophagy-related protein 18 [K17908]
  WIPI1 (123603968): autophagy-related protein 18 [K17908]
  GLE1 (123592499): nucleoporin GLE1 [K18723]
  SPG11 (123583097): spatacsin [K19026]
  ATG101 (123590323): autophagy-related protein 101 [K19730]
  OPTN (123591189): optineurin [K19946]
  SIGMAR1 (123592859): sigma non-opioid intracellular receptor [K20719]
  MCU (123576636): calcium uniporter protein, mitochondrial [K20858]
  NRBF2 (123576570): nuclear receptor-binding factor 2 [K21246]
  ULK1 (123587784): serine/threonine-protein kinase ULK1 [K21357; EC 2.7.11.1]
  CHCHD10 (123587759): coiled-coil-helix-coiled-coil-helix domain-containing protein 10 [K22759]
  FIG4 (123608849): phosphatidylinositol 3,5-bisphosphate 5-phosphatase [K22913; EC 3.1.3.-]
  TARDBP (123597171): TAR DNA-binding protein 43 [K23600]
  C9orf72 (123592686): guanine nucleotide exchange protein C9orf72 [K23609]
  WDR41 (123607183): WD repeat-containing protein 41 [K23610]
  SMCR8 (123603108): guanine nucleotide exchange protein SMCR8 [K23611]
  ATXN2 (123587315): ataxin-2 [K23625]
  ATXN2L (123589701): ataxin-2 [K23625]

Name of this pathway: Amyotrophic lateral sclerosis - Leopardus geoffroyi (Geoffroy's cat)
KEGG pathway lgf05014
Class: Human Diseases > Neurodegenerative disease
